EMBL GEMs Hirschia baltica ATCC 49814, a genome-scale metabolic model of Hirschia baltica ATCC 49814: subsystems with one or two reactions
The model file names no subsystems; reactions are grouped by the subsystem or pathway that their identifiers have in BiGG, VMH, KEGG or MetaCyc, so a group may be only a fragment of its pathway.

Urea cycle and metabolism of amino groups
- 4-Aminobutanal + H2O + NADP+ -> 4-Aminobutanoate + 2 H+ + NADPH in the cytosol. 4-Aminobutyraldehyde:NAD+ oxidoreductase (EC 1.2.1.3), encoded by WP_015828567.1.

Aminosugars metabolism
- N-Acetyl-D-glucosamine 6-phosphate <-> N-Acetyl-D-glucosamine 1-phosphate in the cytosol. Phosphoacetylglucosamine mutase (EC 5.4.2.3), no gene assigned.

Carbohydrate Metabolism
- (S)-2-Acetolactate + H+ -> CO2 + R Acetoin in the cytosol. Acetolactate decarboxylase (EC 4.1.1.5), no gene assigned.

Nucleotides
- DAMP + DATP <-> 2 DADP in the cytosol. Adenylate kinase (d form), encoded by WP_015827895.1.
- ATP + H+ + Sulfate -> Adenosine 5'-phosphosulfate + Diphosphate in the cytosol. Sulfate adenylyltransferase (EC 2.7.7.4), encoded by WP_015827390.1 and WP_015827391.1.

Coenzymes and prosthetic groups
- 5-amino-1-(5-phospho-D-ribosyl)imidazole + H2O -> 4-Amino-5-hydroxymethyl-2-methylpyrimidine + Glycolaldehyde + 0.5 O2 + Phosphate in the cytosol. 4 amino 5 hydroxymethyl 2 methylpyrimidine synthetase, encoded by WP_015828100.1.

Purine metabolism (De novo)
- 5-amino-1-(5-phospho-D-ribosyl)imidazole + ATP + CO2 + H2O -> 5-amino-1-(5-phospho-D-ribosyl)imidazole-4-carboxylate + ADP + 2 H+ + Phosphate in the cytosol. Phosphoribosylaminoimidazole carboxylase  ATP dependent, encoded by WP_015828777.1 and WP_015828778.1.

TCA cycle
- NAD+ + Dihydrolipoamide -> H+ + NADH + Lipoamide in the cytosol. Pyruvate dehydrogenase (dihydrolipoamide dehydrogenase) reversible (EC 1.8.1.4), encoded by WP_015826729.1 or WP_015827523.1 or WP_015828069.1.
- 2-Oxoglutarate + H+ + Lipoamide <-> CO2 + S Succinyldihydrolipoamide in the cytosol. Oxoglutarate dehydrogenase (lipoamide) (EC 1.2.4.2), encoded by WP_015828075.1.

Glycerolipid metabolism
- D-Glyceraldehyde + H+ + NADPH -> Glycerol + NADP+ in the cytosol. Alcohol dehydrogenase  glycerol  NADP (EC 1.1.1.72), encoded by WP_015827981.1.
- D-Glyceraldehyde + H2O + NAD+ -> (R)-Glycerate + 2 H+ + NADH in the cytosol. D-Glyceraldehyde dehydrogenase (EC 1.2.1.3), encoded by WP_015828385.1 or WP_015828567.1.

Redox Metabolism
- Formaldehyde + H2O + NAD+ -> Formate + 2 H+ + NADH in the cytosol. Aldehyde dehydrogenase  formaldehyde  NAD (EC 1.2.1.46), encoded by WP_015828385.1.

Respiratory chain
- 2 H+ [cytosol] + 2 Ferricytochrome c-553 [cytosol] + Menaquinol 6 [cytosol] -> 4 H+ [extracellular space] + Menaquinone 6 [cytosol] + 2 Ferrocytochrome c-553 [cytosol]. BC10 new, no gene assigned.
- H+ + NADPH + Menaquinone 6 -> NADP+ + Menaquinol 6 in the cytosol. NADPHQR, encoded by WP_015826439.1.

Glycine, serine and threonine metabolism
- Betaine aldehyde + H2O + NAD+ -> Glycine betaine + 2 H+ + NADH in the cytosol. Betaine-aldehyde dehydrogenase (EC 1.2.1.8), encoded by WP_015828385.1.

Alternate Carbon and Nitrogen source, Amines and Polyamines Metabolism
- Betaine aldehyde + H2O + NADP+ -> Glycine betaine + 2 H+ + NADPH in the cytosol. Betaine-aldehyde dehydrogenase (EC 1.2.1.8), encoded by WP_015828385.1.
- H2O + Choline sulfate -> Choline + H+ + Sulfate in the cytosol. CHOLINE-SULFATASE-RXN (EC 3.1.6.6), encoded by WP_015828404.1.

Starch and sucrose metabolism
- H2O + Cellobiose -> 2 D-Glucose in the cytosol. Beta-glucosidase (EC 3.2.1.74), encoded by WP_015828287.1 or WP_015828468.1.
- H2O + Maltose -> 2 D-Glucose in the cytosol. Alpha glucosidase (EC 3.2.1.20), encoded by WP_015827709.1.

ROS Detoxification
- 2 H+ + Hydrogen peroxide + 2 Ferrocytochrome c-553 -> 2 H2O + 2 Ferricytochrome c-553 in the cytosol. CCP (EC 1.11.1.5), no gene assigned.

Cellulose Metabolism
- 2 H2O + Cellulose (n=6 repeating units) -> 3 Cellobiose in the cytosol. Celluase, no gene assigned.

Other Amino Acid Metabolism
- Choline + NAD+ -> Betaine aldehyde + H+ + NADH in the cytosol. Choline dehydrogenase (EC 1.1.1.1), no gene assigned.
- L-Alanine + Reduced glutathione -> Cys-Gly + 5 L Glutamyl L alanine in the cytosol. G glutamyltransferase (EC 2.3.2.2), no gene assigned.

Riboflavin metabolism
- GTP + 3 H2O -> Formate + 2 H+ + Diphosphate + 2 5 Diamino 6 hydroxy 4 5 phosphoribosylamino pyrimidine in the cytosol. GTP cyclohydrolase II, encoded by WP_015827218.1.
- H+ + H2O + 2 5 Diamino 6 hydroxy 4 5 phosphoribosylamino pyrimidine -> 5-Amino-6-(5'-phosphoribosylamino)uracil + Ammonium in the cytosol. Diaminohydroxyphosphoribosylaminopyrimidine deaminase, encoded by WP_012777908.1 or WP_041301463.1.

Photosynthesis
- H+ + NADP+ + 2 Reduced ferredoxin <-> NADPH + 2 Oxidized ferredoxin in the cytosol. Ferredoxin---NADP+ reductase (EC 1.18.1.2), no gene assigned.

Membrane Metabolism
- 5 L Glutamyl L alanine -> L-Alanine + 5-Oxoproline in the cytosol. GGLUCT2, no gene assigned.

Putative Transporters
- D-Glucarate [extracellular space] + H+ [extracellular space] <-> D-Glucarate [cytosol] + H+ [cytosol]. D-glucarate transport via proton symport, reversible, encoded by WP_015828331.1.
- H+ [extracellular space] + Phenylpropanoate [extracellular space] <-> H+ [cytosol] + Phenylpropanoate [cytosol]. 3-phenylpropionate transport via proton symport, reversible, encoded by WP_015826341.1.

Glucan Metabolism
- 3 H2O + Beta-1,3/1,4-glucan (Barley, n=4, Glc beta1->3,4 Glc) -> 4 D-Glucose in the cytosol. Glucan hydrolysis by beta-1,4- and beta-1,3 glucosidase, encoded by WP_015828287.1 or WP_015828468.1.
- 5 H2O + Beta-1,3/1,4-glucan (Barley, n=6, Glc beta1->3,4 Glc) -> 6 D-Glucose in the cytosol. Glucan hydrolysis by beta-1,4- and beta-1,3 glucosidase, encoded by WP_015828287.1 or WP_015828468.1.

Terpenoid backbone biosynthesis
- Hydroxymethylglutaryl CoA -> Acetoacetate + Acetyl-CoA in the cytosol. Hydroxymethylglutaryl-CoA lyase (EC 4.1.3.4), encoded by WP_015827348.1.

Channel-type facilitator
- Potassium [cytosol] + H+ [extracellular space] -> H+ [cytosol] + Potassium [extracellular space]. Potassium transport out via proton antiport, encoded by WP_015827062.1 or WP_015827063.1 or WP_015827066.1 or WP_015827067.1.

Laminarine Metabolism
- H2O + Laminaribiose -> 2 D-Glucose in the cytosol. Laminaribiase, encoded by WP_015828287.1 or WP_015828468.1.

Inositol phosphate metabolism
- D-Glucose 6-phosphate -> 1D-myo-Inositol 1-phosphate in the cytosol. Myo Inositol 1 phosphate synthase (EC 5.5.1.4), no gene assigned.

1 2 Propanediol Catabolism
- CoA + NAD+ + Propanal <-> H+ + NADH + Propanoyl-CoA in the cytosol. Methylmalonate-semialdehyde dehydrogenase (propanol) (EC 1.2.1.87), encoded by WP_015828527.1.

Inositol Metabolism
- CoA + Malonate semialdehyde + NAD+ -> Acetyl-CoA + CO2 + NADH in the cytosol. Methylmalonate-semialdehyde dehydrogenase (malonic semialdehyde) (EC 1.2.1.27), encoded by WP_015828527.1.

Other
- H+ + Ammonia <-> Ammonium in the cytosol. Ammomnium proton dissociation, spontaneous (no gene).

Biomass and maintenance functions
- ATP + H2O -> ADP + H+ + Phosphate in the cytosol. Nucleoside-triphosphatase (ATP) (EC 3.6.4.9), encoded by WP_015826251.1 or WP_015828231.1 or WP_015828943.1.
- ATP + H2O -> ADP + H+ + Phosphate in the cytosol. ATP maintenance requirement (EC 3.6.1.15, 3.6.1.3, 3.6.1.5), spontaneous (no gene).

Glutathione metabolism
- ATP + 2 H2O + 5-Oxoproline -> ADP + L-Glutamate + H+ + Phosphate in the cytosol. 5-Oxoproline amidohydrolase (ATP-hydrolysing) (ir) (EC 3.5.2.9), encoded by WP_015827340.1 or WP_015827341.1.

Gluconeogenesis
- H+ + Pyruvate + Lipoamide -> CO2 + S-Acetyldihydrolipoamide in the cytosol. Pyruvate dehydrogenase (lipoamide) (EC 1.2.4.1), encoded by WP_015827523.1.
- CoA + S-Acetyldihydrolipoamide <-> Acetyl-CoA + Dihydrolipoamide in the cytosol. Pyruvate dehydrogenase (dihydrolipoamide) reversible (EC 2.3.1.12), no gene assigned.

Fatty Acid Metabolism
- H2O + Phosphatidylethanolamine (dihexadecanoyl, n-C16:0) -> 2-Acyl-sn-glycero-3-phosphoethanolamine (n-C16:0) + H+ + Hexadecanoate (n-C16:0) in the cytosol. PLIPA1E160 (EC 3.1.1.32), no gene assigned.
- H2O + Phosphatidylethanolamine (dioctadecanoyl, n-C18:0) -> 2-Acyl-sn-glycero-3-phosphoethanolamine (n-C18:0) + H+ + Octadecanoate (n-C18:0) in the cytosol. PLIPA1E180 (EC 3.1.1.32), no gene assigned.

Respiration
- ATP + Diphosphate -> ADP + Inorganic triphosphate in the cytosol. Polyphosphate kinase, encoded by WP_015826438.1 or WP_015827748.1.
- ATP + Phosphate -> ADP + Diphosphate in the cytosol. Polyphosphate kinase, encoded by WP_015826438.1.

Calvin cycle/Pentose phosphate pathway
- ATP + D-Ribulose 5-phosphate -> ADP + H+ + D-Ribulose 1,5-bisphosphate in the cytosol. Phosphoribulokinase (EC 2.7.1.19), encoded by WP_012778263.1.

Vitamin B6 metabolism
- O2 + Pyridoxine -> Hydrogen peroxide + Pyridoxal in the cytosol. Pyridoxine oxidase (EC 1.4.3.5), encoded by WP_015827037.1 or WP_015827640.1.

Pyridoxine Metabolism
- 2 Hydrogen peroxide + Pyridoxamine -> 2 H2O + Ammonium + 0.5 O2 + Pyridoxal in the cytosol. Pyridoxal oxidase (EC 1.4.3.5), encoded by WP_015827037.1.

Carbon fixation
- O2 + D-Ribulose 1,5-bisphosphate -> 2-Phosphoglycolate + 3-Phospho-D-glycerate + 2 H+ in the cytosol. Ribulose-bisphosphate carboxylase (EC 4.1.1.39), no gene assigned.

Secondary transporters
- H+ [extracellular space] + D-Sorbitol [extracellular space] -> H+ [cytosol] + D-Sorbitol [cytosol]. D sorbitol transport in via proton symport, encoded by WP_015828625.1.

Oxidoreduction of electron transfer metabolites
- H+ + NADPH + Succinyl-CoA <-> CoA + NADP+ + Succinic semialdehyde in the cytosol. Succinyl-coA reductase (NADPH) (EC 1.2.1.76), encoded by WP_015828457.1.

SUCC transport
- ATP [cytosol] + H2O [cytosol] + Succinate [extracellular space] -> ADP [cytosol] + H+ [cytosol] + Phosphate [cytosol] + Succinate [cytosol]. Succinate transport via ABC system, encoded by WP_015828633.1.

SUC transport
- ATP [cytosol] + H2O [cytosol] + Sucrose [extracellular space] -> ADP [cytosol] + H+ [cytosol] + Phosphate [cytosol] + Sucrose [cytosol]. Sucrose transport in via ABC transport, no gene assigned.

Lipopolysaccharide biosynthesis
- DTDP-L-rhamnose + NADP+ <-> DTDP-4-dehydro-6-deoxy-L-mannose + H+ + NADPH in the cytosol. DTDP-4-dehydrorhamnose reductase (EC 1.1.1.133), encoded by WP_012778059.1.

Cofactor and Prosthetic Group Metabolism
- Hydrogen peroxide + Reduced thioredoxin -> 2 H2O + Oxidized thioredoxin in the cytosol. Hydrogen peroxide reductase (thioredoxin) (EC 1.11.1.16), encoded by WP_015827598.1 and WP_015828171.1.

UREA CYCLE
- 2 H+ + H2O + Urea -> CO2 + 2 Ammonium in the cytosol. Urease (EC 3.5.1.5), encoded by WP_015828553.1 and WP_015828554.1 and WP_015828556.1.